Murein Recycling in Pantoea dispersa EGD AAK13
Subsystem of EMBL GEMs Pantoea dispersa EGD AAK13, a genome-scale metabolic model of Pantoea dispersa EGD AAK13. It holds 35 reactions and 35 genes.
The model file names no subsystems; reactions are grouped by the subsystem or pathway that their identifiers have in BiGG, VMH, KEGG or MetaCyc, so a group may be only a fragment of its pathway.

1. D-alanine-D-alanine dipeptidase, EC 3.4.13.22
   D-Alanyl-D-alanine + H2O → 2 D-Alanine  (cytosol)
   Genes: WP_021508726.1

2. Murein D,D-endopeptidase (murein3px4p) (periplasm)
   H2O + Two disacharide linked murein units, tripeptide crosslinked tetrapeptide (A2pm->D-ala) (middle of chain) → Two linked disacharide tetrapeptide and tripeptide murein units (uncrosslinked, middle of chain)  (periplasm)
   Genes: WP_021508474.1 or dacB or WP_031280029.1

3. Murein lytic transglycosylase (murein4p3p) (periplasm)
   Two linked disacharide tetrapeptide and tripeptide murein units (uncrosslinked, middle of chain) → N-Acetyl-D-glucosamine(anhydrous)N-Acetylmuramyl-tripeptide + N-Acetyl-D-glucosamine(anhydrous)N-Acetylmuramyl-tetrapeptide  (periplasm)
   Genes: mltF or mltC or mltA or WP_021508684.1 or mltD or mltB or WP_072208977.1

4. N-Acetyl-D-glucosamine(anhydrous)N-Acetylmuramyl-tripeptide amidase (periplasm)
   N-Acetyl-D-glucosamine(anhydrous)N-Acetylmuramyl-tripeptide + H2O → L-alanine-D-glutamate-meso-2,6-diaminoheptanedioate + N-Acetyl-D-glucosamine(anhydrous)N-Acetylmuramic acid  (periplasm)
   Genes: WP_021506713.1 or amiA or WP_021508128.1

5. Tripeptide (LalaDgluMdap) transport via ABC system (periplasm)
   ATP [cytosol] + H2O [cytosol] + L-alanine-D-glutamate-meso-2,6-diaminoheptanedioate [periplasm] → L-alanine-D-glutamate-meso-2,6-diaminoheptanedioate [cytosol] + ADP [cytosol] + H+ [cytosol] + Phosphate [cytosol]
   Genes: WP_021506129.1 and oppB and oppC and WP_021510087.1 and WP_021510088.1

6. L-alanyl-gamma-D-glutamyl-meso-diaminopimelate hydrolase
   L-alanine-D-glutamate-meso-2,6-diaminoheptanedioate + H2O → Meso-2,6-Diaminoheptanedioate + L-alanine-D-glutamate  (cytosol)
   Genes: WP_021506130.1

7. L-alanyl-gamma-glutamate epimerase, EC 5.1.1.20
   L-alanine-D-glutamate ⇌ L-alanine-L-glutamate  (cytosol)
   Genes: WP_021506131.1

8. L-alanyl-gamma-L-glutamate peptidase, EC 3.4.13.18
   L-alanine-L-glutamate + H2O → L-Alanine + L-Glutamate  (cytosol)
   Genes: WP_021507280.1

9. UDP-N-acetylmuramate:L-alanyl-gamma-D-glutamyl-meso-diaminopimelate ligase
   L-alanine-D-glutamate-meso-2,6-diaminoheptanedioate + ATP + UDP-N-acetylmuramate → ADP + H+ + Phosphate + UDP-N-acetylmuramoyl-L-alanyl-D-gamma-glutamyl-meso-2,6-diaminopimelate  (cytosol)
   Genes: WP_031280149.1

10. GlcNAc-anhMurNAc transport in via proton symport (periplasm)
   N-Acetyl-D-glucosamine(anhydrous)N-Acetylmuramic acid [periplasm] + H+ [periplasm] → N-Acetyl-D-glucosamine(anhydrous)N-Acetylmuramic acid [cytosol] + H+ [cytosol]
   Genes: WP_021507182.1

11. N-Acetyl-D-glucosamine(anhydrous)N-Acetylmuramyl beta -1,4-N-acetylglucosaminidase
   N-Acetyl-D-glucosamine(anhydrous)N-Acetylmuramic acid + H2O → N-Acetyl-D-glucosamine + 1,6-anhydrous-N-Acetylmuramate  (cytosol)
   Genes: WP_021506393.1

12. N-acetylglucosamine kinase, EC 2.7.1.59
   N-Acetyl-D-glucosamine + ATP → N-Acetyl-D-glucosamine 6-phosphate + ADP + H+  (cytosol)
   Genes: WP_021508910.1

13. 1,6-anhydrous-N-Acetylmuramate kinase
   1,6-anhydrous-N-Acetylmuramate + ATP + H2O → N-acetylmuramate 6-phosphate + ADP + H+  (cytosol)
   Genes: WP_021506203.1

14. GlcNAc-anhMurNAc tripeptide transport in via proton symport (periplasm)
   N-Acetyl-D-glucosamine(anhydrous)N-Acetylmuramyl-tripeptide [periplasm] + H+ [periplasm] → N-Acetyl-D-glucosamine(anhydrous)N-Acetylmuramyl-tripeptide [cytosol] + H+ [cytosol]
   Genes: WP_021507182.1

15. N-Acetyl-D-glucosamine(anhydrous)N-Acetylmuramyl-tripeptide amidase
   N-Acetyl-D-glucosamine(anhydrous)N-Acetylmuramyl-tripeptide + H2O → L-alanine-D-glutamate-meso-2,6-diaminoheptanedioate + N-Acetyl-D-glucosamine(anhydrous)N-Acetylmuramic acid  (cytosol)
   Genes: ampD

16. N-Acetyl-D-glucosamine(anhydrous)N-Acetylmuramyl-tripeptide beta -1,4-N-acetylglucosaminidase
   N-Acetyl-D-glucosamine(anhydrous)N-Acetylmuramyl-tripeptide + H2O → N-Acetyl-D-glucosamine + 1,6-anhydrous-N-Acetylmuramyl-tripeptide  (cytosol)
   Genes: WP_021506393.1

17. Anhydrous-N-Acetylmuramyl-tripeptide amidase
   1,6-anhydrous-N-Acetylmuramyl-tripeptide + H2O → L-alanine-D-glutamate-meso-2,6-diaminoheptanedioate + 1,6-anhydrous-N-Acetylmuramate  (cytosol)
   Genes: ampD

18. N-Acetyl-D-glucosamine(anhydrous)N-Acetylmuramyl-tetrapeptide amidase (periplasm)
   N-Acetyl-D-glucosamine(anhydrous)N-Acetylmuramyl-tetrapeptide + H2O → L-alanine-D-glutamate-meso-2,6-diaminoheptanedioate-D-alanine + N-Acetyl-D-glucosamine(anhydrous)N-Acetylmuramic acid  (periplasm)
   Genes: WP_021506713.1 or amiA or WP_021508128.1

19. Tetrapeptide (LalaDgluMdapDala) transport via ABC system (periplasm)
   ATP [cytosol] + H2O [cytosol] + L-alanine-D-glutamate-meso-2,6-diaminoheptanedioate-D-alanine [periplasm] → L-alanine-D-glutamate-meso-2,6-diaminoheptanedioate-D-alanine [cytosol] + ADP [cytosol] + H+ [cytosol] + Phosphate [cytosol]
   Genes: oppA and oppB and oppC and WP_021510087.1 and WP_021510088.1

20. Tetrapeptide L,D-carboxypeptidase
   L-alanine-D-glutamate-meso-2,6-diaminoheptanedioate-D-alanine + H2O → L-alanine-D-glutamate-meso-2,6-diaminoheptanedioate + D-Alanine  (cytosol)
   Genes: WP_021506359.1

21. UDP-N-acetylmuramate:L-alanyl-gamma-D-glutamyl-meso-diaminopimelate-D-alanine ligase
   L-alanine-D-glutamate-meso-2,6-diaminoheptanedioate-D-alanine + ATP + UDP-N-acetylmuramate → ADP + H+ + Phosphate + UDP-N-acetylmuramoyl-L-alanyl-D-gamma-glutamyl-meso-2,6-diaminopimelate-D-alanine  (cytosol)
   Genes: WP_031280149.1

22. UDP-N-acetylmuramoyl-L-alanyl-D-gamma-glutamyl-meso-2,6-diaminopimelate-D-alanine L,D-carboxypeptidase
   H2O + UDP-N-acetylmuramoyl-L-alanyl-D-gamma-glutamyl-meso-2,6-diaminopimelate-D-alanine → D-Alanine + UDP-N-acetylmuramoyl-L-alanyl-D-gamma-glutamyl-meso-2,6-diaminopimelate  (cytosol)
   Genes: WP_021506359.1

23. GlcNAc-anhMurNAc tetrapeptide transport in via proton symport (periplasm)
   N-Acetyl-D-glucosamine(anhydrous)N-Acetylmuramyl-tetrapeptide [periplasm] + H+ [periplasm] → N-Acetyl-D-glucosamine(anhydrous)N-Acetylmuramyl-tetrapeptide [cytosol] + H+ [cytosol]
   Genes: WP_021507182.1

24. N-Acetyl-D-glucosamine(anhydrous)N-Acetylmuramyl-tetrapeptide amidase
   N-Acetyl-D-glucosamine(anhydrous)N-Acetylmuramyl-tetrapeptide + H2O → L-alanine-D-glutamate-meso-2,6-diaminoheptanedioate-D-alanine + N-Acetyl-D-glucosamine(anhydrous)N-Acetylmuramic acid  (cytosol)
   Genes: ampD

25. N-Acetyl-D-glucosamine(anhydrous)N-Acetylmuramyl-tetrapeptide L,D-carboxypeptidase
   N-Acetyl-D-glucosamine(anhydrous)N-Acetylmuramyl-tetrapeptide + H2O → D-Alanine + N-Acetyl-D-glucosamine(anhydrous)N-Acetylmuramyl-tripeptide  (cytosol)
   Genes: WP_021506359.1

26. N-Acetyl-D-glucosamine(anhydrous)N-Acetylmuramyl-tetrapeptide beta -1,4-N-acetylglucosaminidase
   N-Acetyl-D-glucosamine(anhydrous)N-Acetylmuramyl-tetrapeptide + H2O → N-Acetyl-D-glucosamine + 1,6-anhydrous-N-Acetylmuramyl-tetrapeptide  (cytosol)
   Genes: WP_021506393.1

27. Anhydrous-N-Acetylmuramyl-tetrapeptide amidase
   1,6-anhydrous-N-Acetylmuramyl-tetrapeptide + H2O → L-alanine-D-glutamate-meso-2,6-diaminoheptanedioate-D-alanine + 1,6-anhydrous-N-Acetylmuramate  (cytosol)
   Genes: ampD

28. Anhydrous-N-Acetylmuramyl-tetrapeptide L,D-carboxypeptidase
   1,6-anhydrous-N-Acetylmuramyl-tetrapeptide + H2O → D-Alanine + 1,6-anhydrous-N-Acetylmuramyl-tripeptide  (cytosol)
   Genes: WP_021506359.1

29. Murein D,D-endopeptidase (murein5px4p) (periplasm)
   H2O + Two disacharide linked murein units, pentapeptide crosslinked tetrapeptide (A2pm->D-ala) (middle of chain) → Two linked disacharide pentapeptide and tetrapeptide murein units (uncrosslinked, middle of chain)  (periplasm)
   Genes: WP_021508474.1 or dacB or WP_031280029.1

30. Murein D,D-endopeptidase (murein4px4px4p) (periplasm)
   H2O + Three disacharide linked murein units (tetrapeptide crosslinked tetrapeptide (A2pm->D-ala) & tetrapeptide corsslinked tetrapeptide (A2pm->D-ala)) (middle of chain) → Three disacharide linked murein units (tetrapeptide crosslinked tetrapeptide (A2pm->D-ala), one uncrosslinked tetrapaptide) (middle of chain)  (periplasm)
   Genes: WP_021508474.1 or dacB or WP_031280029.1

31. Murein lytic transglycosylase (murein4px4p4p) (periplasm)
   Three disacharide linked murein units (tetrapeptide crosslinked tetrapeptide (A2pm->D-ala), one uncrosslinked tetrapaptide) (middle of chain) → N-Acetyl-D-glucosamine(anhydrous)N-Acetylmuramyl-tetrapeptide + Two disacharide linked murein units, tetrapeptide corsslinked tetrapeptide (A2pm->D-ala) (middle of chain)  (periplasm)
   Genes: mltF or mltC or mltA or WP_021508684.1 or mltD or mltB or WP_072208977.1

32. Murein D,D-endopeptidase (murein4px4p) (periplasm)
   H2O + Two disacharide linked murein units, tetrapeptide corsslinked tetrapeptide (A2pm->D-ala) (middle of chain) → Two linked disacharide tetrapeptide murein units (uncrosslinked, middle of chain)  (periplasm)
   Genes: WP_021508474.1 or dacB or WP_031280029.1

33. Murein lytic transglycosylase (murein4p4p) (periplasm)
   Two linked disacharide tetrapeptide murein units (uncrosslinked, middle of chain) → 2 N-Acetyl-D-glucosamine(anhydrous)N-Acetylmuramyl-tetrapeptide  (periplasm)
   Genes: mltF or mltC or mltA or WP_021508684.1 or mltD or mltB or WP_072208977.1

34. Murein L,D-endopeptidase (murein5px3p) (periplasm)
   H2O + Two disacharide linked murein units, pentapeptide corsslinked tripeptide (A2pm->A2pm) (middle of chain) → Two linked disacharide pentapeptide and tripeptide murein units (uncrosslinked, middle of chain)  (periplasm)
   Genes: bepA or WP_021506709.1 or WP_021510066.1 or envC or mepM

35. Murein lytic transglycosylase (murein3p3p) (periplasm)
   Two linked disacharide tripeptide murein units (uncrosslinked, middle of chain) → 2 N-Acetyl-D-glucosamine(anhydrous)N-Acetylmuramyl-tripeptide  (periplasm)
   Genes: mltF or mltC or mltA or WP_021508684.1 or mltD or mltB or WP_072208977.1